Organism: Rattus norvegicus (translated from human by orthology)
Evidence: text mining, prediction, high-throughput screens or automatic expansion of pathway diagrams; not curated as such by hand

Text-mined or predicted regulation:
Phosphorylation at Ser116 by Cdk1 [KEA; PMID 17570479]; Mapk8 [KEA; PMID 17570479]

Target: Zfp516
Identifier: D4A239